Organism: Gossypium hirsutum
Source: MapMan bin assignment (PLAZA 5.0)

Genes assigned to this bin (4):
Gohir.A03G032000, Gohir.A05G104800, Gohir.D03G136300, Gohir.D05G104600

MapMan bin: Multi-process regulation > Rop-GTPase regulatory system > GTPase interactive protein kinase (NCRK)
Identifier: 27.4.6
Parent bin: Multi-process regulation > Rop-GTPase regulatory system
